# RNA processing > organelle machinery > post-transcriptional gene expression regulation > plastidial mRNA processing factor (PPR10)

Organism: Malus domestica
Source: MapMan bin assignment (PLAZA 5.0)

Genes assigned to this bin (3):
- MD10G1101600
- MD13G1249100
- MD16G1255600

Identifier: 16.11.5.3
Parent bin: RNA processing > organelle machinery > post-transcriptional gene expression regulation
